L-arginine biosynthesis in Kaistella carnis

Class: Amino-acid biosynthesis. Proteins placed by automatic annotation (unreviewed entries).

Sub-pathway: carbamoyl phosphate from bicarbonate
Step 1 of 1: carbamoyl-phosphate synthase (glutamine-hydrolyzing) (EC 6.3.5.5). Genes: carA (EIB73_04430, A0A3G8XWA9)
  hydrogencarbonate + L-glutamine + 2 ATP + H2O = carbamoyl phosphate + L-glutamate + 2 ADP + phosphate + 2 H(+) [RHEA:18633]
  L-glutamine + H2O = L-glutamate + NH4(+) [RHEA:15889]
Step 1 of 1: carbamoyl-phosphate synthase (glutamine-hydrolyzing) (EC 6.3.5.5); carbamoyl-phosphate synthase (ammonia) (EC 6.3.4.16). Genes: carB (EIB73_04420, A0A3G8XQE3)
  hydrogencarbonate + L-glutamine + 2 ATP + H2O = carbamoyl phosphate + L-glutamate + 2 ADP + phosphate + 2 H(+) [RHEA:18633]
  hydrogencarbonate + NH4(+) + 2 ATP = carbamoyl phosphate + 2 ADP + phosphate + 2 H(+) [RHEA:18029]
